Leucopelargonidin and leucocyanidin biosynthesis

Organism: Zea mays ver5
Source: Plant Reactome R-ZMY-1119415

Inferred computationally, by protein orthology, from the curated rice pathway; names of forms and residue numbers follow that pathway's proteins.

Parent pathway: Secondary metabolism

Steps (the source gives no order):

Step 1: dihydrokaempferol + NADPH + H+ + O2 -> dihydroquercetin + NADP+ + H2O
Inputs: dihydrokaempferol + NADPH + H+ + O2
Outputs: dihydroquercetin + NADP+ + H2O
Compartment: cytosol
Enzyme or catalyst: flavonoid-3-hydroxylase, flavonoid 3'-monooxygenase activity (EC 1.14.14.82)
Where:
  dihydroquercetin = (+)-taxifolin
  flavonoid-3-hydroxylase = any of Zm00001eb351260, Homologues of flavonoid-3-hydroxylase (LOC_OS10G17260.1)
  Homologues of flavonoid-3-hydroxylase (LOC_OS10G17260.1) = any of Zm00001eb245960, Zm00001eb183680

Step 2: eriodictyol+O2+alpha-ketoglutarate->dihydroquercetin+CO2+succinate
Inputs: eriodictyol + O2 + 2OG
Outputs: dihydroquercetin + CO2 + SUCCA
Compartment: cytosol
Enzyme or catalyst: Zm00001eb067380, flavanone 3-dioxygenase activity (EC 1.14.11.9)
Where:
  2OG = 2-oxoglutarate(2-)
  SUCCA = succinate(2-)

Participating genes (4): Zm00001eb067380, Zm00001eb183680, Zm00001eb245960, Zm00001eb351260